# ABC transporters - Clostridium tagluense
KEGG pathway ctag02010
Organism: Clostridium tagluense (Prokaryotes > Bacteria > Clostridia > Clostridium)
Projected from a reference pathway through KEGG orthologs, so not all of it need apply to this organism.
Class: Environmental Information Processing > Membrane transport

The ATP-binding cassette (ABC) transporters form one of the largest known protein families, and are widespread in bacteria, archaea, and eukaryotes. They couple ATP hydrolysis to active transport of a wide variety of substrates such as ions, sugars, lipids, sterols, peptides, proteins, and drugs. The structure of a prokaryotic ABC transporter usually consists of three components; typically two integral membrane proteins each having six transmembrane segments, two peripheral proteins that bind and hydrolyze ATP, and a periplasmic (or lipoprotein) substrate-binding protein. Many of the genes for the three components form operons as in fact observed in many bacterial and archaeal genomes. On the other hand, in a typical eukaryotic ABC transporter, the membrane spanning protein and the ATP-binding protein are fused, forming a multi-domain protein with the membrane-spanning domain (MSD) and the nucleotide-binding domain (NBD).

## Interactions and regulation (reference wiring, genes placed by orthology)
- Orthophosphate is linked to the complex of pstB + pstA + pstC + LL095_13210 [pstS] (relation type not given).
- Teichoic acid is linked to the complex of LL095_18455 [tagH] + LL095_18460 [tagG] (relation type not given).
- Fe3+ is linked to LL095_02210 [afuA] (relation type not given).
- Molybdate is linked to LL095_02875 [modB] (relation type not given).
- L-Cystine is linked to the complex of LL095_13040 [tcyC] + LL095_13045 [tcyB] + LL095_13050 [tcyA] (relation type not given).
- Lipoprotein is linked to the complex of LL095_18300 [lolD] + LL095_18305 [lolC_E_F] (relation type not given).
- Bacitracin is linked to the complex of LL095_21750 [bceA]/LL095_22825 [bceA] + LL095_22830 [bceB] (relation type not given).
- L-Arginine/L-Lysine/L-Histidine is linked to the complex of LL095_17070 [artP] + LL095_17065 [artQ] + LL095_17060 [artR] (relation type not given).
- Maltose/Maltodextrin is linked to ugpC/LL095_03015 [msmX] (relation type not given).
- Betaine/Choline/L-Proline is linked to the complex of LL095_04445 [opuA]/LL095_19840 [opuA]/LL095_19850 [opuA] + LL095_04440 [opuC]/LL095_19845 [opuC]/LL095_19855 [opuC] (relation type not given).
- Galactose oligosaccharide/Cyclomaltodextrin/Maltodextrin is linked to ugpC/LL095_03015 [msmX] (relation type not given).
- L-Lysine is linked to the complex of LL095_03455 [lysY] + LL095_03450 [lysX2] + LL095_03445 [lysX1] (relation type not given).
- L-Valine/L-Leucine/L-Isoleucine is linked to the complex of LL095_04005 [livF] + LL095_04000 [livG] + LL095_03995 [livM] + LL095_03990 [livH] + LL095_03985 [livK] (relation type not given).
- Melibiose/Raffinose/Isomaltotriose is linked to ugpC/LL095_03015 [msmX] (relation type not given).
- Mannitol/D-Sorbitol is linked to ugpC/LL095_03015 [msmX] (relation type not given).
- D-Methionine is linked to the complex of LL095_04080 [metN]/LL095_04370 [metN]/LL095_20325 [metN] + LL095_04085 [metI]/LL095_04375 [metI]/LL095_20320 [metI] + LL095_04090 [metQ]/LL095_04380 [metQ]/LL095_20315 [metQ] (relation type not given).
- Sucrose/Maltose/alpha,alpha-Trehalose is linked to ugpC/LL095_03015 [msmX] (relation type not given).
- Oligopeptide is linked to the complex of LL095_03215 [oppF] group (LL095_03215 [oppF], LL095_09895 [oppF], LL095_17175 [oppF], LL095_17535 [oppF]) + LL095_17180 [oppD]/LL095_17530 [oppD] + LL095_17185 [oppC] + LL095_17190 [oppB]/LL095_17520 [oppB] + LL095_17170 [oppA] (relation type not given).
- Cellobiose is linked to ugpC/LL095_03015 [msmX] (relation type not given).
- alpha-1,5-L-Arabinobiose/alpha-1,5-L-Arabinotriose/alpha-1,5-L-Arabinotetraose is linked to ugpC/LL095_03015 [msmX] (relation type not given).
- Chitobiose is linked to ugpC/LL095_03015 [msmX] (relation type not given).
- D-Glucose/D-Mannose is linked to ugpC/LL095_03015 [msmX] (relation type not given).
- Adenosine/Inosine/Uridine is linked to the complex of LL095_18575 [bmpA]/LL095_19055 [bmpA] + LL095_18560 [nupC]/LL095_19040 [nupC] + LL095_18570 [nupA]/LL095_19050 [nupA] + LL095_18565 [nupB]/LL095_19045 [nupB] (relation type not given).
- Methyl beta-D-galactoside is linked to the complex of LL095_16740 [mglA] + mglC + mglB/LL095_16745 [mglB] (relation type not given).
- AI-2/D-Ribose/D-Xylose is linked to the complex of LL095_12635 [rbsA] + LL095_12630 [rbsC] + rbsB (relation type not given).
- Cobalt ion is linked to the complex of cbiQ + LL095_09805 [cbiM] + LL095_09800 [cbiO] + LL095_09810 [cbiN] (relation type not given).
- Nickel is linked to the complex of cbiQ + LL095_09805 [cbiM] + LL095_09800 [cbiO] (relation type not given).
- Biotin is linked to LL095_07700 [bioY]/LL095_12655 [bioY] (relation type not given).
- Biotin is linked to the complex of LL095_20765 [ecfT] + LL095_20775 [ecfA1] + LL095_07700 [bioY]/LL095_12655 [bioY] + LL095_20770 [ecfA2] (relation type not given).

## Genes
- LL095_02875: ABC transporter permease [K02018]
- LL095_02210: ABC transporter substrate-binding protein [K02012]
- LL095_04440: glycine/betaine ABC transporter substrate-binding protein [K05845]
- LL095_19845: ABC transporter permease subunit [K05845]
- LL095_19855: ABC transporter permease subunit [K05845]
- LL095_04445: ATP-binding cassette domain-containing protein [K05847; EC 7.6.2.9]
- LL095_19840: ABC transporter ATP-binding protein [K05847; EC 7.6.2.9]
- LL095_19850: ABC transporter ATP-binding protein [K05847; EC 7.6.2.9]
- LL095_03015: ABC transporter ATP-binding protein [K10112; EC 7.5.2.-]
- ugpC (LL095_21560): sn-glycerol-3-phosphate ABC transporter ATP-binding protein UgpC [K10112; EC 7.5.2.-]
- LL095_18575: BMP family ABC transporter substrate-binding protein [K07335]
- LL095_19055: BMP family ABC transporter substrate-binding protein [K07335]
- LL095_18565: ABC transporter permease [K23535]
- LL095_19045: ABC transporter permease [K23535]
- LL095_18560: ABC transporter permease [K23536]
- LL095_19040: ABC transporter permease [K23536]
- LL095_18570: ABC transporter ATP-binding protein [K23537]
- LL095_19050: ABC transporter ATP-binding protein [K23537]
- rbsB (LL095_12625): ribose ABC transporter substrate-binding protein RbsB [K10439]
- LL095_12630: ribose ABC transporter permease [K10440]
- LL095_12635: sugar ABC transporter ATP-binding protein [K10441; EC 7.5.2.7]
- rbsD (LL095_12640): D-ribose pyranase [K06726; EC 5.4.99.62]
- LL095_16745: galactose ABC transporter substrate-binding protein [K10540]
- mglB (LL095_16750): galactose/glucose ABC transporter substrate-binding protein MglB [K10540]
- mglC (LL095_16735): galactose/methyl galactoside ABC transporter permease MglC [K10541]
- LL095_16740: sugar ABC transporter ATP-binding protein [K10542; EC 7.5.2.11]
- LL095_13210: phosphate ABC transporter substrate-binding protein [K02040]
- pstC (LL095_13205): phosphate ABC transporter permease subunit PstC [K02037]
- pstA (LL095_13200): phosphate ABC transporter permease PstA [K02038]
- pstB (LL095_13195): phosphate ABC transporter ATP-binding protein PstB [K02036; EC 7.3.2.1]
- LL095_13050: amino acid ABC transporter substrate-binding protein [K02424]
- LL095_13045: amino acid ABC transporter permease [K10009]
- LL095_13040: amino acid ABC transporter ATP-binding protein [K10010; EC 7.4.2.1]
- LL095_17070: transporter substrate-binding domain-containing protein [K23059]
- LL095_17065: amino acid ABC transporter permease [K17077]
- LL095_17060: amino acid ABC transporter ATP-binding protein [K23060; EC 7.4.2.1]
- LL095_03445: transporter substrate-binding domain-containing protein [K17073]
- LL095_03450: amino acid ABC transporter permease [K17074]
- LL095_03455: amino acid ABC transporter ATP-binding protein [K17076]
- LL095_03985: ABC transporter substrate-binding protein [K01999]
- LL095_03990: branched-chain amino acid ABC transporter permease [K01997]
- LL095_03995: branched-chain amino acid ABC transporter permease [K01998]
- LL095_04000: ABC transporter ATP-binding protein [K01995]
- LL095_04005: ABC transporter ATP-binding protein [K01996]
- LL095_04090: MetQ/NlpA family ABC transporter substrate-binding protein [K02073]
- LL095_04380: MetQ/NlpA family ABC transporter substrate-binding protein [K02073]
- LL095_20315: MetQ/NlpA family ABC transporter substrate-binding protein [K02073]
- LL095_04085: ABC transporter permease [K02072]
- LL095_04375: ABC transporter permease [K02072]
- LL095_20320: ABC transporter permease [K02072]
- LL095_04080: methionine ABC transporter ATP-binding protein [K02071]
- LL095_04370: methionine ABC transporter ATP-binding protein [K02071]
- LL095_20325: methionine ABC transporter ATP-binding protein [K02071]
- LL095_17170: peptide ABC transporter substrate-binding protein [K15580]
- LL095_17190: ABC transporter permease [K15581]
- LL095_17520: ABC transporter permease [K15581]
- LL095_17185: ABC transporter permease [K15582]
- LL095_17180: ABC transporter ATP-binding protein [K15583]
- LL095_17530: ABC transporter ATP-binding protein [K15583]
- LL095_03215: ABC transporter ATP-binding protein [K10823]
- LL095_09895: ATP-binding cassette domain-containing protein [K10823]
- LL095_17175: ATP-binding cassette domain-containing protein [K10823]
- LL095_17535: ABC transporter ATP-binding protein [K10823]
- LL095_09810: cobalt transport protein CbiN [K02009]
- LL095_09805: energy-coupling factor ABC transporter permease [K02007]
- cbiQ (LL095_09795): cobalt ECF transporter T component CbiQ [K02008]
- LL095_09800: energy-coupling factor ABC transporter ATP-binding protein [K02006]
- LL095_07700: biotin transporter BioY [K03523]
- LL095_12655: biotin transporter BioY [K03523]
- LL095_20765: energy-coupling factor transporter transmembrane protein EcfT [K16785]
- LL095_20775: energy-coupling factor transporter ATPase [K16786; EC 7.-.-.-]
- LL095_20770: energy-coupling factor transporter ATPase [K16787; EC 7.-.-.-]
- LL095_18460: ABC transporter permease [K09692]
- LL095_18455: ABC transporter ATP-binding protein [K09693; EC 7.5.2.4]
- LL095_22830: ABC transporter permease [K11632]
- LL095_21750: ABC transporter ATP-binding protein [K11631]
- LL095_22825: ABC transporter ATP-binding protein [K11631]
- LL095_25230: lantibiotic immunity ABC transporter MutE/EpiE family permease subunit [K20491]
- LL095_25225: lantibiotic immunity ABC transporter MutG family permease subunit [K20492]
- LL095_25235: lantibiotic protection ABC transporter ATP-binding protein [K20490]
- LL095_18305: ABC transporter permease [K09808]
- LL095_18300: ABC transporter ATP-binding protein [K09810; EC 7.6.2.-]
- ftsX (LL095_19650): permease-like cell division protein FtsX [K09811]
- LL095_23720: ABC transporter permease [K09811]
- ftsE (LL095_19655): cell division ATP-binding protein FtsE [K09812]
- LL095_05065: DUF6449 domain-containing protein [K16919]
- LL095_05070: ABC transporter ATP-binding protein [K16921]
- LL095_08030: ABC transporter ATP-binding protein [K16921]
- LL095_04025: ABC transporter ATP-binding protein/permease [K14698; EC 7.-.-.-]
- LL095_11010: ABC transporter ATP-binding protein/permease [K18889]
- LL095_21430: ABC transporter ATP-binding protein/permease [K18889]
- LL095_11005: ABC transporter ATP-binding protein/permease [K18890]
- LL095_21435: ABC transporter ATP-binding protein/permease [K18890]
- LL095_02505: ABC transporter ATP-binding protein/permease [K18887]
- LL095_10075: ABC transporter ATP-binding protein/permease [K18887]
- LL095_18220: ABC transporter ATP-binding protein/permease [K18887]
- LL095_02510: ABC transporter ATP-binding protein/permease [K18888]
- LL095_10080: ABC transporter ATP-binding protein/permease [K18888]
- LL095_18215: ABC transporter ATP-binding protein/permease [K18888]
- LL095_23725: Lsa family ABC-F type ribosomal protection protein [K19350]
